RNA processing > messenger ribonucleoparticle (mRNP) export > TREX/THO mRNP trafficking complex > mRNA export adaptor activities
Oropetium thomaeum, MapMan bin assignment (PLAZA 5.0)

Identifier: 16.10.1.2
Parent bin: RNA processing > messenger ribonucleoparticle (mRNP) export > TREX/THO mRNP trafficking complex
Child terms with annotated genes: RNA processing > messenger ribonucleoparticle (mRNP) export > TREX/THO mRNP trafficking complex > mRNA export adaptor activities > mRNA-binding adaptor (ALY/Tho4) (4); RNA processing > messenger ribonucleoparticle (mRNP) export > TREX/THO mRNP trafficking complex > mRNA export adaptor activities > UAP56-associated factor (UIEF) (1)

RNA processing > messenger ribonucleoparticle (mRNP) export > TREX/THO mRNP trafficking complex > mRNA export adaptor activities > mRNA-binding adaptor (ALY/Tho4) (4):
Ot_Chr2_g16008 Ot_Chr4_g00897 Ot_Chr7_g24391 Ot_Chr9_g02279

RNA processing > messenger ribonucleoparticle (mRNP) export > TREX/THO mRNP trafficking complex > mRNA export adaptor activities > UAP56-associated factor (UIEF) (1):
Ot_Chr9_g02434
